Organism: Vaccinium macrocarpon
Source: MapMan bin assignment (PLAZA 5.0)

Genes assigned to this bin (1):
- vmacro20770

MapMan bin: Solute transport > carrier-mediated transport > potassium/sodium cation transporter (HKT)
Identifier: 24.2.19
Parent bin: Solute transport > carrier-mediated transport
